L-threonine biosynthesis in Aeromicrobium chenweiae

Class: Amino-acid biosynthesis. Proteins placed by automatic annotation (unreviewed entries).

Sub-pathway: L-threonine from L-aspartate
Step 1 of 5: aspartate kinase (EC 2.7.2.4). Genes: C3E78_01315 (A0A2S0WI03)
  L-aspartate + ATP = 4-phospho-L-aspartate + ADP [RHEA:23776]
Step 2 of 5: aspartate-semialdehyde dehydrogenase (EC 1.2.1.11). Genes: asd (C3E78_01320, A0A2S0WIB0)
  L-aspartate 4-semialdehyde + phosphate + NADP(+) = 4-phospho-L-aspartate + NADPH + H(+) [RHEA:24284]
Step 3 of 5: homoserine dehydrogenase (EC 1.1.1.3). Genes: C3E78_12520 (A0A2S0WNP0)
  L-homoserine + NAD(+) = L-aspartate 4-semialdehyde + NADH + H(+) [RHEA:15757]
  L-homoserine + NADP(+) = L-aspartate 4-semialdehyde + NADPH + H(+) [RHEA:15761]
Step 4 of 5: homoserine kinase (EC 2.7.1.39). Genes: thrB (C3E78_12510, A0A2S0WNS3)
  L-homoserine + ATP = O-phospho-L-homoserine + ADP + H(+) [RHEA:13985]
Step 5 of 5: threonine synthase (EC 4.2.3.1). Genes: C3E78_12515 (A0A2S0WNT0)
  O-phospho-L-homoserine + H2O = L-threonine + phosphate [RHEA:10840]
